Protoporphyrin-IX biosynthesis in Aliidiomarina shirensis

Class: Porphyrin-containing compound metabolism. Proteins placed by automatic annotation (unreviewed entries).

Sub-pathway: 5-aminolevulinate from L-glutamyl-tRNA(Glu)
Step 1 of 2: glutamyl-tRNA reductase (EC 1.2.1.70). Genes: hemA (CWE13_03380, A0A432WYN0)
  (S)-4-amino-5-oxopentanoate + tRNA(Glu) + NADP(+) = L-glutamyl-tRNA(Glu) + NADPH + H(+) [RHEA:12344]
Step 2 of 2: glutamate-1-semialdehyde 2,1-aminomutase (EC 5.4.3.8). Genes: hemL (CWE13_10055, A0A432WR04)
  (S)-4-amino-5-oxopentanoate = 5-aminolevulinate [RHEA:14265]

Sub-pathway: coproporphyrinogen-III from 5-aminolevulinate
Step 1 of 4: porphobilinogen synthase (EC 4.2.1.24). Genes: CWE13_08005 (A0A432WSR0)
  2 5-aminolevulinate = porphobilinogen + 2 H2O + H(+) [RHEA:24064]
Step 2 of 4: hydroxymethylbilane synthase (EC 2.5.1.61). Genes: hemC (CWE13_09235, A0A432WTB1)
  4 porphobilinogen + H2O = hydroxymethylbilane + 4 NH4(+) [RHEA:13185]
Step 4 of 4: uroporphyrinogen decarboxylase (EC 4.1.1.37). Genes: hemE (CWE13_07655, A0A432WSI8)
  uroporphyrinogen III + 4 H(+) = coproporphyrinogen III + 4 CO2 [RHEA:19865]

Sub-pathway: protoporphyrinogen-IX from coproporphyrinogen-III (AdoMet route)
Step 1 of 1: coproporphyrinogen dehydrogenase (EC 1.3.98.3). Genes: hemN (CWE13_10820, A0A432WQE1)
  coproporphyrinogen III + 2 S-adenosyl-L-methionine = protoporphyrinogen IX + 2 5'-deoxyadenosine + 2 L-methionine + 2 CO2 [RHEA:15425]

Sub-pathway: protoporphyrinogen-IX from coproporphyrinogen-III (O2 route)
Step 1 of 1: coproporphyrinogen oxidase (EC 1.3.3.3). Genes: hemF (CWE13_11510, A0A432WPA7)
  coproporphyrinogen III + O2 + 2 H(+) = protoporphyrinogen IX + 2 CO2 + 2 H2O [RHEA:18257]

Sub-pathway: protoporphyrin-IX from protoporphyrinogen-IX
Step 1 of 1. Genes: CWE13_10045 (A0A432WR43)
  protoporphyrinogen IX + 3 A = protoporphyrin IX + 3 AH2 [RHEA:62000]
